One subsystem of EMBL GEMs Marinactinospora thermotolerans DSM 45154, a genome-scale metabolic model of Marinactinospora thermotolerans DSM 45154: 4 reactions.
The model file names no subsystems; reactions are grouped by the subsystem or pathway that their identifiers have in BiGG, VMH, KEGG or MetaCyc, so a group may be only a fragment of its pathway.

1. Galactosyltransferase LPS O antigen biosynthesis
   Undecaprenyl phosphate + UDPgalactose => UMP + Undecaprenyl-diphosphate-galactose  (cytosol)

2. Rhamnosyl transferase LPS O antigen biosynthesis
   DTDP-L-rhamnose + Undecaprenyl-diphosphate-galactose => DTDP + H+ + Undecaprenyl-diphosphate-galactose-rhamnose  (cytosol)

3. Mannosyl transferase LPS O antigen biosynthesis
   GDP-D-mannose + Undecaprenyl-diphosphate-galactose-rhamnose => GDP + H+ + Undecaprenyl-diphosphate-galactose-rhamnose-mannose  (cytosol)

4. Abequosyl transferase LPS O antigen biosynthesis
   Undecaprenyl-diphosphate-galactose-rhamnose-mannose + CDP-abequose => CDP + H+ + Undecaprenyl diphosphate galactose-rhamnose-mannose-abequose  (cytosol)

Subsystem: Lipopolysaccharide Biosynthesis / Recycling